One subsystem of AGORA2 Actinomyces oris T14V, a genome-scale metabolic model of Actinomyces oris T14V, version 2.01: 3 reactions and 2 genes.

- Dimethylallyl diphosphate + Isopentenyl diphosphate => Geranyl diphosphate + Diphosphate in the cytosol. Dimethylallyltranstransferase (EC 2.5.1.1), encoded by unknown gene and Actinomyces_oris_T14V__.RAST.CDS.2498 and unknown genes.
- Geranyl diphosphate + Isopentenyl diphosphate => Farnesyl diphosphate + Diphosphate in the cytosol. Geranyltranstransferase (EC 2.5.1.10), encoded by Actinomyces_oris_T14V__.RAST.CDS.1613 or unknown genes and Actinomyces_oris_T14V__.RAST.CDS.2498).
- Farnesyl diphosphate + Isopentenyl diphosphate => 2-trans,6-trans,10-trans-geranylgeranyl diphosphate(3-) + Diphosphate in the cytosol. Farnesyltranstransferase (EC 2.5.1.29), encoded by Actinomyces_oris_T14V__.RAST.CDS.1613 or Actinomyces_oris_T14V__.RAST.CDS.2498.

Subsystem: Cholesterol metabolism